One subsystem of EMBL GEMs Henriciella litoralis DSM 22014, a genome-scale metabolic model of Henriciella litoralis DSM 22014: 3 reactions and 2 genes.
The model file names no subsystems; reactions are grouped by the subsystem or pathway that their identifiers have in BiGG, VMH, KEGG or MetaCyc, so a group may be only a fragment of its pathway.

- D-Fructose 1-phosphate ⇌ Dihydroxyacetone phosphate + D-Glyceraldehyde in the cytosol. D Fructose 1 phosphate D glyceraldehyde 3 phosphate lyase (EC 4.1.2.13), no gene assigned.
- GTP + H+ + D-Mannose 1-phosphate → GDP-D-mannose + Diphosphate in the cytosol. Mannose 1 phosphate guanylyltransferase (EC 2.7.7.13), encoded by WP_084422128.1.
- NAD+ + D-Sorbitol → D-Fructose + H+ + NADH in the cytosol. D sorbitol dehydrogenase  D fructose producing (EC 1.1.1.15), encoded by WP_084420326.1.

Genes: WP_084422128.1, WP_084420326.1

Subsystem: Fructose and mannose metabolism